DTDP-L-rhamnose biosynthesis in Vagococcus entomophilus

Class: Carbohydrate biosynthesis. Proteins placed by automatic annotation (unreviewed entries).

Member: dTDP-4-dehydrorhamnose 3,5-epimerase (EC 5.1.3.13). Genes: CBF30_01210 (A0A430AID5)
  dTDP-4-dehydro-6-deoxy-alpha-D-glucose = dTDP-4-dehydro-beta-L-rhamnose [RHEA:16969]
Other members. Genes: CBF30_09315 (A0A430AFB8), CBF30_01220 (A0A430AIM6)
